ROS detoxification in Enterobacter aerogenes ERR2221162
Subsystem of AGORA2 Enterobacter aerogenes ERR2221162, a genome-scale metabolic model of Enterobacter aerogenes ERR2221162, version 2.01. It holds 3 reactions and 5 genes.

1. Superoxide Dismutase, EC 1.15.1.1
   2 H+ + 2 superoxide => Hydrogen peroxide + O2  (cytosol)
   Genes: ERR2221162.contigs.RAST.CDS.2764 or ERR2221162.contigs.RAST.CDS.3535

2. hydrogen peroxide reductase (thioredoxin), EC 1.11.1.7
   Hydrogen peroxide + Reduced thioredoxin => 2 H2O + Oxidized thioredoxin  (cytosol)
   Genes: ERR2221162.contigs.RAST.CDS.2531

3. Hydrogen-Peroxide:Hydrogen-Peroxide Oxidoreductase Ec:1.11.1.6
   2 Hydrogen peroxide => 2 H2O + O2  (cytosol)
   Genes: ERR2221162.contigs.RAST.CDS.4530 or ERR2221162.contigs.RAST.CDS.2732

Genes: ERR2221162.contigs.RAST.CDS.2764, ERR2221162.contigs.RAST.CDS.3535, ERR2221162.contigs.RAST.CDS.2531, ERR2221162.contigs.RAST.CDS.4530, ERR2221162.contigs.RAST.CDS.2732